UMP biosynthesis via salvage pathway in Amycolatopsis albispora

Class: Pyrimidine metabolism. Proteins placed by automatic annotation (unreviewed entries).

Sub-pathway: UMP from uracil
Step 1 of 1: uracil phosphoribosyltransferase (EC 2.4.2.9). Genes: upp (A4R43_34880, A0A344LG22)
  UMP + diphosphate = 5-phospho-alpha-D-ribose 1-diphosphate + uracil [RHEA:13017]
